Protein glycosylation in Mycolicibacterium vulneris

Class: Protein modification. Proteins placed by automatic annotation (unreviewed entries).

Other members. Genes: B8W69_10730 (A0A1X2L4I9)
